DNA replication in Petrotoga mexicana DSM 14811

Class: Genetic information processing. Proteins placed by automatic annotation (unreviewed entries).

Member: ribonucleoside-diphosphate reductase (EC 1.17.4.1). Genes: X927_06595 (A0A2K1P8G2)
  a 2'-deoxyribonucleoside 5'-diphosphate + [thioredoxin]-disulfide + H2O = a ribonucleoside 5'-diphosphate + [thioredoxin]-dithiol [RHEA:23252]
